Organism: Durio zibethinus
Source: MapMan bin assignment (PLAZA 5.0)

Subunit alpha (3):
Duzib114G0163, Duzib168G0994, Duzib170G1019

Subunit beta (2):
Duzib248G0975 Duzib268G0992

MapMan bin: Amino acid metabolism > biosynthesis > shikimate family > tryptophan > anthranilate synthase heterodimer
Identifier: 4.1.5.3.1
Parent bin: Amino acid metabolism > biosynthesis > shikimate family > tryptophan
Child terms with annotated genes: Amino acid metabolism > biosynthesis > shikimate family > tryptophan > anthranilate synthase heterodimer > subunit alpha (3); Amino acid metabolism > biosynthesis > shikimate family > tryptophan > anthranilate synthase heterodimer > subunit beta (2)
